Organism: Paracidovorax valerianellae. Proteins placed by automatic annotation (unreviewed entries).

Other members. Genes: SAMN05192589_104404 (A0A1G6SD11)

Pathway: L-methionine biosynthesis via salvage pathway (amino-acid biosynthesis) in Paracidovorax valerianellae.
